Glycosylphosphatidylinositol-anchor biosynthesis in Amycolatopsis sulphurea

Class: Glycolipid biosynthesis. Proteins placed by automatic annotation (unreviewed entries).

Other members. Genes: ATK36_1393 (A0A2A9F7P2), ATK36_3275 (A0A2A9FCP1)
